Organism: Triticum turgidum
Source: MapMan bin assignment (PLAZA 5.0)

Component CstF77/Rna14 (2):
TRITD3Av1G020600 TRITD3Bv1G023990

Component CstF64/Rna15 (2):
TRITD4Bv1G033820, TRITD4Av1G170670

Component CstF50 (1):
TRITD5Av1G204920

Component ESP1 (2):
TRITD1Av1G194490, TRITD1Bv1G185230

MapMan bin: RNA processing > RNA 3'-end processing > mRNA polyadenylation > Cleavage Stimulatory Factor (CstF) complex
Identifier: 16.3.1.3
Parent bin: RNA processing > RNA 3'-end processing > mRNA polyadenylation
Child terms with annotated genes: RNA processing > RNA 3'-end processing > mRNA polyadenylation > Cleavage Stimulatory Factor (CstF) complex > component CstF77/Rna14 (2); RNA processing > RNA 3'-end processing > mRNA polyadenylation > Cleavage Stimulatory Factor (CstF) complex > component CstF64/Rna15 (2); RNA processing > RNA 3'-end processing > mRNA polyadenylation > Cleavage Stimulatory Factor (CstF) complex > component CstF50 (1); RNA processing > RNA 3'-end processing > mRNA polyadenylation > Cleavage Stimulatory Factor (CstF) complex > component ESP1 (2)
